Degradation of flavonoids - Pseudocoprococcus catus
KEGG pathway cct00946
Organism: Pseudocoprococcus catus (Prokaryotes > Bacteria > Clostridia > Pseudocoprococcus)
The steps and any description are KEGG's general ones. This genome's genes are matched to them by orthology.
Class: Metabolism > Biosynthesis of other secondary metabolites

[Reactions]
- Eriodictyol => 3-Hydroxyphloretin. Eriodictyol + NADH + H+ <=> 3-Hydroxyphloretin + NAD+ (R13072). Catalysed by flavanone/flavanol-cleaving reductase: CC1_02860.
- Naringenin => Phloretin. Naringenin + NADH + H+ <=> Phloretin + NAD+ (R13073). Catalysed by flavanone/flavanol-cleaving reductase: CC1_02860.
